One subsystem of Gut microbiome atlas model msp_1819, a genome-scale metabolic model of unclassified Lachnospiraceae (metagenomic species pangenome msp_1819): 19 reactions.
The model file names no subsystems; reactions are grouped by the subsystem or pathway that their identifiers have in BiGG, VMH, KEGG or MetaCyc, so a group may be only a fragment of its pathway.

1. UDPglucose 4-epimerase, EC 5.1.3.2
   UDP-glucose <=> UDP-galactose  (cytosol)

2. UDPglucose:alpha-D-galactose-1-phosphate uridylyltransferase, EC 2.7.7.12
   UDP-glucose + D-Galactose 1-phosphate <=> UDP-galactose + Glucose-1-phosphate  (cytosol)

3. Galactosylglycerol galactohydrolase, EC 3.2.1.22
   H2O + Galactosylglycerol => Glycerol + Galactose  (cytosol)

4. ATP:D-galactose 1-phosphotransferase, EC 2.7.1.6
   ATP + Galactose => ADP + D-Galactose 1-phosphate  (cytosol)

5. 1-alpha-D-Galactosyl-myo-inositol galactohydrolase, EC 3.2.1.22
   H2O + Galactinol => Galactose + L-Inositol  (cytosol)

6. Epimelibiose galactohydrolase, EC 3.2.1.22
   H2O + Epimelibiose => Galactose + D-Mannose  (cytosol)

7. Melibiitol galactohydrolase, EC 3.2.1.22
   H2O + Melibiitol => Galactose + Sorbitol  (cytosol)

8. ATP:D-tagatose-6-phosphate 1-phosphotransferase, EC 2.7.1.11, 2.7.1.144, 2.7.1.145, 2.7.1.56
   ATP + D-Tagatose 6-phosphate => ADP + D-Tagatose 1,6-biphosphate  (cytosol)

9. ITP:D-Tagatose 6-phosphate 1-phosphotransferase, EC 2.7.1.11
   ITP + D-Tagatose 6-phosphate <=> IDP + D-Tagatose 1,6-biphosphate  (cytosol)

10. CTP:D-Tagatose 6-phosphate 1-phosphotransferase, EC 2.7.1.11
   CTP + D-Tagatose 6-phosphate => CDP + D-Tagatose 1,6-biphosphate  (cytosol)

11. UTP:D-Tagatose 6-phosphate 1-phosphotransferase, EC 2.7.1.11
   UTP + D-Tagatose 6-phosphate => UDP + D-Tagatose 1,6-biphosphate  (cytosol)

12. a-galactosidase (stachyose), EC 3.2.1.22
   H2O + Stachyose => Galactose + Melitose  (cytosol)

13. Raffinose galactohydrolase, EC 3.2.1.22
   H2O + Melitose => Sucrose + Galactose  (cytosol)

14. alpha-D-Glucoside glucohydrolase, EC 3.2.1.20, 3.2.1.26, 3.2.1.48
   H2O + Sucrose => D-Glucose + D-Fructose  (cytosol)

15. Raffinose fructohydrolase, EC 3.2.1.26
   H2O + Melitose => D-Fructose + Melibiose  (cytosol)

16. alpha-D-Glucoside glucohydrolase, EC 3.2.1.20, 3.2.1.22
   H2O + Melibiose => D-Glucose + Galactose  (cytosol)

17. Stachyose fructohydrolase, EC 3.2.1.26
   H2O + Stachyose => D-Fructose + Manninotriose  (cytosol)

18. rxn03838, EC 3.2.1.22
   H2O + Manninotriose => Galactose + Melibiose  (cytosol)

19. Protein-N(pai)-phosphohistidine:sugar N(pai)-phosphotransferase, EC 2.7.1.69
   H+ + Dulcose + Protein N-pros-phosphohistidine => Galactitol 1-phosphate + Protein histidine  (cytosol)

Subsystem: Galactose metabolism